# Protein homeostasis > ubiquitin-proteasome system > ubiquitin-fold protein deconjugation > RUB deconjugation > COP9 signalosome complex > component CSN2

Organism: Marchantia polymorpha
Source: MapMan bin assignment (MapMan store resource 538)

Genes assigned to this bin (1):
- mapoly0063s0071

Identifier: 19.2.3.3.1.2
Parent bin: Protein homeostasis > ubiquitin-proteasome system > ubiquitin-fold protein deconjugation > RUB deconjugation > COP9 signalosome complex
